Oxidoreductases: acting on a peroxide as acceptor (EC 1.11) in the metabolic network bigg_iAM_Pf480 of Plasmodium falciparum (isolate 3D7)

- Glutathione peridoxase (GTHPi): 2 glutathione + H2O2 <=> glutathione disulfide + 2 H2O [cytoplasm]. Genes: GLP1 or TPx(Gl) or Trx-Px1. EC 1.11.1.9
- Glutathione peroxidase mitochondria (GTHPm): 2 glutathione + H2O2 <=> glutathione disulfide + 2 H2O [mitochondrion]. Genes: Trx-Px2. EC 1.11.1.9
- Glutathioneperoxidase(apicoplast) (GTHP_api): 2 glutathione + H2O2 <=> glutathione disulfide + 2 H2O [chloroplast]. Genes: TPx(Gl) or AOP. EC 1.11.1.9
- Hydrogen peroxide reductase (thioredoxin) (THIORDXi): [thioredoxin]-disulfide + 2 H2O <=> H2O2 + Thioredoxin [cytoplasm]. Genes: (TPx(Gl) and 1-CysPxn and TRX1) or (TPx(Gl) and Trx-Px1) or (TPx(Gl) and TRX1). EC 1.11.1.16
- Hydrogen peroxide reductase thioredoxin mitochondrial (THIORDXm): [thioredoxin]-disulfide + 2 H2O <=> H2O2 + Thioredoxin [mitochondrion]. Genes: Trx-Px2 and TRX2. EC 1.11.1.16
